Organism: Cerasibacillus quisquiliarum. Proteins placed by automatic annotation (unreviewed entries).

Sub-pathway: IMP from 5-formamido-1-(5-phospho-D-ribosyl)imidazole-4-carboxamide
Step 1 of 1: IMP cyclohydrolase (EC 3.5.4.10); phosphoribosylaminoimidazolecarboxamide formyltransferase (EC 2.1.2.3). Genes: purH (CQU01_04030, A0A511UU75)
  IMP + H2O = 5-formamido-1-(5-phospho-D-ribosyl)imidazole-4-carboxamide [RHEA:18445]
  (6R)-10-formyltetrahydrofolate + 5-amino-1-(5-phospho-beta-D-ribosyl)imidazole-4-carboxamide = 5-formamido-1-(5-phospho-D-ribosyl)imidazole-4-carboxamide + (6S)-5,6,7,8-tetrahydrofolate [RHEA:22192]

Sub-pathway: N(1)-(5-phospho-D-ribosyl)glycinamide from 5-phospho-alpha-D-ribose 1-diphosphate
Step 1 of 2: amidophosphoribosyltransferase (EC 2.4.2.14). Genes: purF (CQU01_04060, A0A511UWP3)
  5-phospho-beta-D-ribosylamine + L-glutamate + diphosphate = 5-phospho-alpha-D-ribose 1-diphosphate + L-glutamine + H2O [RHEA:14905]
Step 2 of 2: phosphoribosylamine--glycine ligase (EC 6.3.4.13). Genes: purD (CQU01_04020, A0A511UUA8)
  5-phospho-beta-D-ribosylamine + glycine + ATP = N(1)-(5-phospho-beta-D-ribosyl)glycinamide + ADP + phosphate + H(+) [RHEA:17453]

Sub-pathway: N(2)-formyl-N(1)-(5-phospho-D-ribosyl)glycinamide from N(1)-(5-phospho-D-ribosyl)glycinamide (10-formyl THF route)
Step 1 of 1: phosphoribosylglycinamide formyltransferase 1 (EC 2.1.2.2). Genes: purN (CQU01_04040, A0A511UU86)
  N(1)-(5-phospho-beta-D-ribosyl)glycinamide + (6R)-10-formyltetrahydrofolate = N(2)-formyl-N(1)-(5-phospho-beta-D-ribosyl)glycinamide + (6S)-5,6,7,8-tetrahydrofolate + H(+) [RHEA:15053]

Sub-pathway: 5-amino-1-(5-phospho-D-ribosyl)imidazole from N(2)-formyl-N(1)-(5-phospho-D-ribosyl)glycinamide
Step 1 of 2: phosphoribosylformylglycinamidine synthase (EC 6.3.5.3). Genes: purL (CQU01_04070, A0A511UUA1)
  N(2)-formyl-N(1)-(5-phospho-beta-D-ribosyl)glycinamide + L-glutamine + ATP + H2O = 2-formamido-N(1)-(5-O-phospho-beta-D-ribosyl)acetamidine + L-glutamate + ADP + phosphate + H(+) [RHEA:17129]
Step 2 of 2: phosphoribosylformylglycinamidine cyclo-ligase (EC 6.3.3.1). Genes: purM (CQU01_04050, A0A511UUB5)
  2-formamido-N(1)-(5-O-phospho-beta-D-ribosyl)acetamidine + ATP = 5-amino-1-(5-phospho-beta-D-ribosyl)imidazole + ADP + phosphate + H(+) [RHEA:23032]

Sub-pathway: 5-amino-1-(5-phospho-D-ribosyl)imidazole-4-carboxylate from 5-amino-1-(5-phospho-D-ribosyl)imidazole (N5-CAIR route)
Step 1 of 2: 5-(carboxyamino)imidazole ribonucleotide synthase (EC 6.3.4.18). Genes: purK (CQU01_04090, A0A511UWA7)
  5-amino-1-(5-phospho-beta-D-ribosyl)imidazole + hydrogencarbonate + ATP = 5-carboxyamino-1-(5-phospho-D-ribosyl)imidazole + ADP + phosphate + 2 H(+) [RHEA:19317]
Step 2 of 2: 5-(carboxyamino)imidazole ribonucleotide mutase (EC 5.4.99.18). Genes: purE (CQU01_04100, A0A511UYG4)
  5-carboxyamino-1-(5-phospho-D-ribosyl)imidazole + H(+) = 5-amino-1-(5-phospho-D-ribosyl)imidazole-4-carboxylate [RHEA:13193]

Sub-pathway: 5-amino-1-(5-phospho-D-ribosyl)imidazole-4-carboxamide from 5-amino-1-(5-phospho-D-ribosyl)imidazole-4-carboxylate
Step 1 of 2: phosphoribosylaminoimidazolesuccinocarboxamide synthase (EC 6.3.2.6). Genes: purC (CQU01_10730, A0A511UW43)
  5-amino-1-(5-phospho-D-ribosyl)imidazole-4-carboxylate + L-aspartate + ATP = (2S)-2-[5-amino-1-(5-phospho-beta-D-ribosyl)imidazole-4-carboxamido]succinate + ADP + phosphate + 2 H(+) [RHEA:22628]
Step 2 of 2: adenylosuccinate lyase (EC 4.3.2.2). Genes: purB (CQU01_04080, A0A511UUA2)
  N(6)-(1,2-dicarboxyethyl)-AMP = fumarate + AMP [RHEA:16853]
  (2S)-2-[5-amino-1-(5-phospho-beta-D-ribosyl)imidazole-4-carboxamido]succinate = 5-amino-1-(5-phospho-beta-D-ribosyl)imidazole-4-carboxamide + fumarate [RHEA:23920]

Pathway: IMP biosynthesis via de novo pathway (purine metabolism) in Cerasibacillus quisquiliarum.
